L-tryptophan degradation via kynurenine pathway in Bradyrhizobium lablabi

Class: Amino-acid degradation. Proteins placed by automatic annotation (unreviewed entries).

Sub-pathway: L-kynurenine from L-tryptophan
Step 1 of 2: tryptophan 2,3-dioxygenase (EC 1.13.11.11). Genes: kynA (CQ14_00745, A0A0R3MRK4), kynA (SAMN05444159_5971, A0A1M7AVP7)
  L-tryptophan + O2 = N-formyl-L-kynurenine [RHEA:24536]
Step 2 of 2: arylformamidase (EC 3.5.1.9). Genes: kynB (SAMN05444159_5972, A0A1M7AVU0)
  N-formyl-L-kynurenine + H2O = L-kynurenine + formate + H(+) [RHEA:13009]
